Selenocysteinyl-tRNA(Sec) biosynthesis in Nothocercus julius

Class: Aminoacyl-tRNA biosynthesis. Proteins placed by automatic annotation (unreviewed entries).

Sub-pathway: selenocysteinyl-tRNA(Sec) from L-seryl-tRNA(Sec) (archaeal/eukaryal route)
Step 2 of 2: O-phospho-L-seryl-tRNA(Sec):L-selenocysteinyl-tRNA synthase (EC 2.9.1.2). Genes: Sepsecs (NOTJUL_R13189, A0A7K7VWA6)
  O-phospho-L-seryl-tRNA(Sec) + selenophosphate + H2O = L-selenocysteinyl-tRNA(Sec) + 2 phosphate [RHEA:25041]
